Fatty acid biosynthesis in Altericroceibacterium spongiae

Class: Lipid metabolism. Proteins placed by automatic annotation (unreviewed entries).

Member: enoyl-[acyl-carrier-protein] reductase (NADH) (EC 1.3.1.9). Genes: fabI (D6851_14775, A0A420ECK3), fabI (D6851_13880, A0A420EEL9), fabI (D6851_05440, A0A420EPQ2)
  a 2,3-saturated acyl-[ACP] + NAD(+) = a (2E)-enoyl-[ACP] + NADH + H(+) [RHEA:10240]
Member: beta-ketoacyl-[acyl-carrier-protein] synthase III (EC 2.3.1.180). Genes: fabH (D6851_09455, A0A420EKM4)
  malonyl-[ACP] + acetyl-CoA + H(+) = 3-oxobutanoyl-[ACP] + CO2 + CoA [RHEA:12080]
Member: 3-oxoacyl-[acyl-carrier-protein] reductase (EC 1.1.1.100). Genes: fabG (D6851_12490, A0A420EEZ5)
  a (3R)-hydroxyacyl-[ACP] + NADP(+) = a 3-oxoacyl-[ACP] + NADPH + H(+) [RHEA:17397]
Member: beta-ketoacyl-[acyl-carrier-protein] synthase I (EC 2.3.1.41); beta-ketoacyl-[acyl-carrier-protein] synthase II (EC 2.3.1.179). Genes: fabF (D6851_08375, A0A420EMQ2)
  a fatty acyl-[ACP] + malonyl-[ACP] + H(+) = a 3-oxoacyl-[ACP] + holo-[ACP] + CO2 [RHEA:22836]
  (9Z)-hexadecenoyl-[ACP] + malonyl-[ACP] + H(+) = 3-oxo-(11Z)-octadecenoyl-[ACP] + holo-[ACP] + CO2 [RHEA:55040]
Other members. Genes: D6851_14470 (A0A420ECG6), accB (D6851_09655, A0A420EKW8), acpP (D6851_08370, A0A420EN25)
